# Nudt4
Organism: Rattus norvegicus (translated from human by orthology)
Identifier: Q99MY2
Protein name: Diphosphoinositol polyphosphate phosphohydrolase 2

Regulation collected from pathway and interaction resources:
1. Signalling regulators without a cited paper, each activates Nudt4: A0A8J8XNH3, Dyrk2, Fgfr2, Npr2 [Wang]